Toluene degradation - Pluralibacter gergoviae
KEGG pathway pge00623
Organism: Pluralibacter gergoviae (Prokaryotes > Bacteria > Enterobacteria > Pluralibacter)
Derived from the reference map by orthology, which does not show that the pathway is active here.
Class: Metabolism > Xenobiotics biodegradation and metabolism

## Reactions
* Benzaldehyde => Benzoate. Benzaldehyde + NAD+ + H2O <=> Benzoate + NADH + H+ (R01419, EC 1.2.1.28). Catalysed by benzaldehyde dehydrogenase (NAD): LG71_17515.
* 3-Hydroxybenzaldehyde => 3-Hydroxybenzoate. 3-Hydroxybenzaldehyde + NAD+ + H2O <=> 3-Hydroxybenzoate + NADH + H+ (R07667, EC 1.2.1.28). Catalysed by benzaldehyde dehydrogenase (NAD): LG71_17515.
* 4-Hydroxybenzaldehyde => 4-Hydroxybenzoate. 4-Hydroxybenzaldehyde + NAD+ + H2O <=> 4-Hydroxybenzoate + NADH + H+ (R01293, EC 1.2.1.28). Catalysed by benzaldehyde dehydrogenase (NAD): LG71_17515.
* 4-Methylcatechol => 3-Methyl-cis,cis-hexadienedioate. 4-Methylcatechol + Oxygen <=> 3-Methyl-cis,cis-hexadienedioate (R05299, EC 1.13.11.1). Catalysed by catechol 1,2-dioxygenase: LG71_16190, LG71_13750.
* 3-Methyl-cis,cis-hexadienedioate => 4-Methylmuconolactone. 4-Methylmuconolactone <=> 3-Methyl-cis,cis-hexadienedioate (R05300, EC 5.5.1.1). Catalysed by muconate cycloisomerase: LG71_13740.
* 3-Methyl-cis,cis-hexadienedioate <=> 3-Methylmuconolactone (R09229, EC 5.5.1.1). Catalysed by muconate cycloisomerase: LG71_13740.
* 3-Chloro-2-methyldienelactone => 3-Chloro-2-methylmaleylacetate. 3-Chloro-2-methyldienelactone + H2O <=> 3-Chloro-2-methylmaleylacetate (R09220, EC 3.1.1.45). Catalysed by carboxymethylenebutenolidase: LG71_05120.
* 2-Chloro-5-methyl-cis-dienelactone => 2-Chloro-5-methylmaleylacetate. 2-Chloro-5-methyl-cis-dienelactone + H2O <=> 2-Chloro-5-methylmaleylacetate (R09222, EC 3.1.1.45). Catalysed by carboxymethylenebutenolidase: LG71_05120.

## Compounds on the reference map, across all species
Succinyl-CoA; 4-Hydroxybenzoate; Benzoate; 3,4-Dihydroxybenzoate; Benzaldehyde; Benzoyl-CoA; Benzyl alcohol; 3-Hydroxybenzoate; 4-Hydroxybenzaldehyde; Toluene; 3-Cresol; 4-Cresol; o-Cresol; 4-Sulfobenzoate; 2,3-Dihydroxytoluene; 3-Hydroxybenzaldehyde; 3-Hydroxybenzyl alcohol; 3-Methyl-cis,cis-hexadienedioate; 3-Methylmuconolactone; 4-Methylmuconolactone; Toluene-cis-dihydrodiol; Toluene-4-sulfonate; 4-Sulfobenzyl alcohol; 4-Sulfobenzaldehyde; 4-Methylcatechol; Benzylsuccinate; Benzylsuccinyl-CoA; E-Phenylitaconyl-CoA; (2S)-[(R)-Hydroxy(phenyl)methyl]succinyl-CoA; (S)-2-Benzoylsuccinyl-CoA; 2,4-Dimethylphenol; 2,4-Dichlorotoluene; 4,6-Dichloro-3-methyl-cis-1,2-dihydroxycyclohexa-3,5-diene; 4,6-Dichloro-3-methylcatechol; 3,5-Dichloro-2-methylmuconate; 2-Chloro-5-methyl-cis-dienelactone; 2-Chloro-5-methylmaleylacetate; 5-Methylmaleylacetate; 2-Methyl-3-oxoadipate; 3,5-Dichloro-2-methylmuconolactone; 3-Chloro-2-methyldienelactone; 3-Chloro-2-methylmaleylacetate; 4-Methyl-3-oxoadipate-enol-lactone; 4-Methyl-3-oxoadipate; 4-Hydroxy-3-methylbenzaldehyde; 4-Hydroxy-3-methylbenzoate; 4-Hydroxyisophthalate

## Related pathways
* Benzoate degradation; Xylene degradation
